# Bostr.30275s0352 targets

Organism: Boechera stricta
Source: PlantRegMap
Method: promoter scan with the factor's binding motif, no further support

Genes with the motif in their promoter (163):
Bostr.13671s0280, Bostr.0697s0094, Bostr.1774s0011, Bostr.13129s0059, Bostr.25463s0039, Bostr.3148s0019, Bostr.10180s0001, Bostr.18351s0299, Bostr.15774s0154, Bostr.26833s0764, Bostr.5022s0135, Bostr.2902s0361, Bostr.26833s0784, Bostr.13158s0074, Bostr.15774s0319, Bostr.10689s0047, Bostr.1040s0080, Bostr.0556s0611, Bostr.7128s0231, Bostr.2570s0226, Bostr.25463s0271, Bostr.13404s0061, Bostr.2983s0103, Bostr.19424s0727, Bostr.13129s0431,
Bostr.20129s0146, Bostr.2128s0134, Bostr.0697s0141, Bostr.23794s0620, Bostr.27991s0185, Bostr.6864s0291, Bostr.22252s0328, Bostr.13671s0143, Bostr.12659s0088, Bostr.27205s0002, Bostr.28625s0056, Bostr.30275s0228, Bostr.2021s0071, Bostr.30275s0258, Bostr.2983s0047, Bostr.7867s1336, Bostr.26833s0706, Bostr.12302s0043, Bostr.24340s0003, Bostr.15697s0231, Bostr.14547s0010, Bostr.3640s0061, Bostr.20129s0327, Bostr.28625s0193, Bostr.13671s0189,
Bostr.15654s0091, Bostr.7128s0590, Bostr.27991s0167, Bostr.26527s0236, Bostr.7867s0379, Bostr.18351s0352, Bostr.3148s0251, Bostr.25463s0307, Bostr.25993s0471, Bostr.19424s0160, Bostr.20505s0028, Bostr.29044s0013, Bostr.7867s0109, Bostr.16335s0084, Bostr.4766s0002, Bostr.25993s0480, Bostr.26833s0633, Bostr.22157s0127, Bostr.10273s0009, Bostr.14419s0049, Bostr.7867s0489, Bostr.9017s0004, Bostr.9600s0015, Bostr.2128s0075, Bostr.13404s0060,
Bostr.29268s0011, Bostr.7128s0063, Bostr.26833s0956, Bostr.13129s0219, Bostr.25993s0221, Bostr.15774s0350, Bostr.24513s0140, Bostr.10273s0449, Bostr.10064s0017, Bostr.27895s0042, Bostr.19424s0113, Bostr.19424s0114, Bostr.0556s0374, Bostr.19427s0026, Bostr.7867s1626, Bostr.19424s0485, Bostr.0556s0417, Bostr.7128s0547, Bostr.12722s0025, Bostr.1460s0109, Bostr.2021s0035, Bostr.25993s0113, Bostr.20129s0329, Bostr.2128s0162, Bostr.25542s0152,
Bostr.23794s0604, Bostr.18473s0369, Bostr.7903s0083, Bostr.15697s0039, Bostr.25993s0161, Bostr.24513s0052, Bostr.15697s0435, Bostr.3751s0020, Bostr.13671s0188, Bostr.13083s0061, Bostr.0556s0029, Bostr.0556s0119, Bostr.18115s0001, Bostr.7903s0024, Bostr.13158s0129, Bostr.2983s0052, Bostr.7128s0258, Bostr.26833s0970, Bostr.28243s0037, Bostr.27991s0107, Bostr.25993s0162, Bostr.13158s0193, Bostr.28243s0026, Bostr.2983s0018, Bostr.20903s0079,
Bostr.5325s0064, Bostr.20129s0004, Bostr.26326s0171, Bostr.10064s0016, Bostr.26833s0912, Bostr.13129s0047, Bostr.26833s0283, Bostr.23794s0313, Bostr.10273s0088, Bostr.0556s0118, Bostr.15774s0080, Bostr.18473s0229, Bostr.5022s0053, Bostr.23794s0131, Bostr.0597s0006, Bostr.25542s0057, Bostr.25993s0490, Bostr.19046s0083, Bostr.10199s0141, Bostr.20505s0152, Bostr.29044s0100, Bostr.1774s0015, Bostr.0597s0148, Bostr.2128s0066, Bostr.7867s0465,
Bostr.22252s0329, Bostr.0556s0789, Bostr.19424s0179, Bostr.9600s0013, Bostr.18351s0192, Bostr.7200s0019, Bostr.19046s0097, Bostr.26833s0433, Bostr.12659s0195, Bostr.8819s0078, Bostr.28625s0211, Bostr.7128s0109, Bostr.26833s0778
